Predicted complex C9orf40-RNF152
Organism: Homo sapiens
Complex Portal accession: CPX-10640

Components:
- C9orf40 (Uncharacterized protein C9orf40, UniProt Q8IXQ3)
- RNF152 (E3 ubiquitin-protein ligase RNF152, UniProt Q8N8N0)

hu.MAP: huMAP3_03494.1
Evidence: machine learning method evidence used in automatic assertion (ECO:0008004)